# Glycosphingolipid biosynthesis - ganglio series - Propithecus coquereli (Coquerel's sifaka)
KEGG pathway pcoq00604
Organism: Propithecus coquereli (Coquerel's sifaka) (Eukaryotes > Animals > Mammals > Primates)
Projected from a reference pathway through KEGG orthologs, so not all of it need apply to this organism.
Class: Metabolism > Glycan biosynthesis and metabolism

Glycosphingolipid biosynthesis, ganglio series, LacCer => GT3 (module M00069, complete in this genome):
(1) Lactosylceramide => GM3. CMP-N-acetylneuraminate + Lactosylceramide <=> CMP + GM3 (R05937, EC 2.4.3.9). Catalysed by lactosylceramide alpha-2,3-sialyltransferase (sialyltransferase 9): ST3GAL5 (105810293).
(2) GM3 => GD3. CMP-N-acetylneuraminate + GM3 <=> CMP + GD3 (R05940, EC 2.4.3.8). Catalysed by alpha-N-acetylneuraminate alpha-2,8-sialyltransferase (sialyltransferase 8A): ST8SIA1 (105807576).
(3) GD3 => GT3. CMP-N-acetylneuraminate + GD3 <=> CMP + GT3 (R05947, EC 2.4.3.8). Catalysed by alpha-N-acetyl-neuraminate alpha-2,8-sialyltransferase (sialyltransferase 8E): ST8SIA5 (105808896); alpha-N-acetylneuraminate alpha-2,8-sialyltransferase (sialyltransferase 8A): ST8SIA1.

Further reactions:
  Lactosylceramide => GA2. UDP-N-acetyl-D-galactosamine + Lactosylceramide <=> UDP + GA2 (R05938, EC 2.4.1.92). Catalysed by (N-Acetylneuraminyl)-galactosylglucosylceramide N-acetylgalactosaminyltransferase: B4GALNT1 (105818113).
  GA2 => Asialo-GM1. UDP-D-galactose + GA2 <=> UDP + Asialo-GM1 (R05956, EC 2.4.1.62). Catalysed by ganglioside galactosyltransferase: B3GALT4 (105821666).
  Asialo-GM1 => GM1b. CMP-N-acetylneuraminate + Asialo-GM1 <=> CMP + GM1b (R05957, EC 2.4.3.2). Catalysed by beta-galactoside alpha-2,3-sialyltransferase (sialyltransferase 4A): ST3GAL1 (105813436); beta-galactoside alpha-2,3-sialyltransferase (sialyltransferase 4B): ST3GAL2 (105808004).
  GM1b => GD1c. CMP-N-acetylneuraminate + GM1b <=> CMP + GD1c (R05958). Catalysed by alpha-N-acetyl-neuraminate alpha-2,8-sialyltransferase (sialyltransferase 8E): ST8SIA5.
  GM1b => GD1a. CMP-N-acetylneuraminate + GM1b <=> CMP + GD1a (R05959, EC 2.4.3.7). Catalysed by N-acetylgalactosaminide alpha-2,6-sialyltransferase (sialyltransferase 7C): ST6GALNAC3 (105823814); N-acetylgalactosaminide alpha-2,6-sialyltransferase (sialyltransferase 7D): ST6GALNAC4 (105806599); N-acetylgalactosaminide alpha-2,6-sialyltransferase (sialyltransferase 7E): ST6GALNAC5 (105823805); N-acetylgalactosaminide alpha-2,6-sialyltransferase (sialyltransferase 7F): ST6GALNAC6 (105806601).
  GM3 => GM2. UDP-N-acetyl-D-galactosamine + GM3 <=> UDP + GM2 (R05939, EC 2.4.1.92). Catalysed by (N-Acetylneuraminyl)-galactosylglucosylceramide N-acetylgalactosaminyltransferase: B4GALNT1.
  GM2 => GM1. UDP-D-galactose + GM2 <=> UDP + GM1 (R05941, EC 2.4.1.62). Catalysed by ganglioside galactosyltransferase: B3GALT4.
  GM1 => GD1a. CMP-N-acetylneuraminate + GM1 <=> CMP + GD1a (R05942, EC 2.4.3.2). Catalysed by beta-galactoside alpha-2,3-sialyltransferase (sialyltransferase 4A): ST3GAL1; beta-galactoside alpha-2,3-sialyltransferase (sialyltransferase 4B): ST3GAL2.
  GD1a => GT1a. CMP-N-acetylneuraminate + GD1a <=> CMP + GT1a (R05943, EC 2.4.3.-). Catalysed by alpha-N-acetyl-neuraminate alpha-2,8-sialyltransferase (sialyltransferase 8E): ST8SIA5.
  GD1a => GT1aalpha. CMP-N-acetylneuraminate + GD1a <=> CMP + GT1aalpha (R05945). Catalysed by N-acetylgalactosaminide alpha-2,6-sialyltransferase (sialyltransferase 7F): ST6GALNAC6.
  GM1 => GM2. GM1 + H2O <=> GM2 + D-Galactose (R06010, EC 3.2.1.23). Catalysed by beta-galactosidase: GLB1 (105812427).
  GM2 => GM3. GM2 + H2O <=> GM3 + N-Acetyl-D-galactosamine (R06004, EC 3.2.1.52). Catalysed by hexosaminidase: HEXA (105807236), HEXB (105826593).
  GD3 => GD2. UDP-N-acetyl-D-galactosamine + GD3 <=> UDP + GD2 (R05946, EC 2.4.1.92). Catalysed by (N-Acetylneuraminyl)-galactosylglucosylceramide N-acetylgalactosaminyltransferase: B4GALNT1.
  GD2 => GD1b. UDP-D-galactose + GD2 <=> UDP + GD1b (R05948, EC 2.4.1.62). Catalysed by ganglioside galactosyltransferase: B3GALT4.
  GD1b => GT1b. CMP-N-acetylneuraminate + GD1b <=> CMP + GT1b (R05949, EC 2.4.3.2). Catalysed by beta-galactoside alpha-2,3-sialyltransferase (sialyltransferase 4A): ST3GAL1; beta-galactoside alpha-2,3-sialyltransferase (sialyltransferase 4B): ST3GAL2.
  GT1b => GQ1b. CMP-N-acetylneuraminate + GT1b <=> CMP + GQ1b (R05950, EC 2.4.99.-). Catalysed by alpha-N-acetyl-neuraminate alpha-2,8-sialyltransferase (sialyltransferase 8E): ST8SIA5.
  GT1b => GQ1balpha. CMP-N-acetylneuraminate + GT1b <=> CMP + GQ1balpha (R05951). Catalysed by N-acetylgalactosaminide alpha-2,6-sialyltransferase (sialyltransferase 7F): ST6GALNAC6.
  GT3 => GT2. UDP-N-acetyl-D-galactosamine + GT3 <=> UDP + GT2 (R05952, EC 2.4.1.92). Catalysed by (N-Acetylneuraminyl)-galactosylglucosylceramide N-acetylgalactosaminyltransferase: B4GALNT1.
  GT2 => GT1c. UDP-D-galactose + GT2 <=> UDP + GT1c (R05953, EC 2.4.1.62). Catalysed by ganglioside galactosyltransferase: B3GALT4.

Other genes on the map:
  SLC33A1 (105809100): MFS transporter, PAT family, solute carrier family 33 (acetyl-CoA transportor), member 1 [K03372; EC 2.3.1.-]

Modules complete in this genome:
  Glycosphingolipid biosynthesis, ganglio series, LacCer => GT3 (M00069)
